Pathway: Pyrimidine metabolism - Acetoanaerobium noterae
KEGG pathway anot00240
Organism: Acetoanaerobium noterae (Prokaryotes > Bacteria > Clostridia > Acetoanaerobium)
Genes are placed on KEGG's reference pathway by orthology. The organism may not use every step.
Only part of this genome's gene assignments is listed here.
Class: Metabolism > Nucleotide metabolism

[De novo pyrimidine biosynthesis, glutamine (+ PRPP) => UMP (module M00051, partly present)]
Step 1: L-Glutamine => Carbamoyl phosphate. 2 ATP + L-Glutamine + HCO3- + H2O <=> 2 ADP + Orthophosphate + L-Glutamate + Carbamoyl phosphate (R00575, EC 6.3.5.5). Catalysed by carbamoyl-phosphate synthase large subunit: carB_2 (ANDSL2_23850); carbamoyl-phosphate synthase small subunit: carA (ANDSL2_23840).
Step 2: Carbamoyl phosphate => N-Carbamoyl-L-aspartate. Reaction R01397.
Step 3: N-Carbamoyl-L-aspartate <=> (S)-Dihydroorotate. (S)-Dihydroorotate + H2O <=> N-Carbamoyl-L-aspartate (R01993, EC 3.5.2.3). Catalysed by dihydroorotase: pyrC (ANDSL2_02620).
Step 4: (S)-Dihydroorotate <=> Orotate. (S)-Dihydroorotate + NAD+ <=> Orotate + H+ + NADH (R01869, EC 1.3.1.14). Catalysed by dihydroorotate dehydrogenase electron transfer subunit: pyrK (ANDSL2_02640); dihydroorotate dehydrogenase (NAD+) catalytic subunit: pyrD (ANDSL2_02650).
Step 5: Orotate + 5-Phospho-alpha-D-ribose 1-diphosphate <=> Orotidine 5'-phosphate. Orotidine 5'-phosphate + Diphosphate <=> Orotate + 5-Phospho-alpha-D-ribose 1-diphosphate (R01870, EC 2.4.2.10). Catalysed by orotate phosphoribosyltransferase: pyrE (ANDSL2_02660).
Step 6: Orotidine 5'-phosphate => UMP. Orotidine 5'-phosphate <=> UMP + CO2 (R00965, EC 4.1.1.23). Catalysed by orotidine-5'-phosphate decarboxylase: pyrF (ANDSL2_02630).

[Pyrimidine deoxyribonucleotide biosynthesis, UDP => dTTP (module M00938, partly present)]
Step 1: UDP => dUDP. Reaction R02018.
Step 2: dUDP <=> dUTP. Reaction R02331.
Step 3: dUTP => dUMP. dUTP + H2O <=> dUMP + Diphosphate (R02100, EC 3.6.1.23). Catalysed by dUTP diphosphatase: yosS (ANDSL2_15510).
Step 4: dUMP => dTMP. 5,10-Methylenetetrahydrofolate + dUMP + NADPH + H+ <=> Tetrahydrofolate + dTMP + NADP+ (R06613, EC 2.1.1.148). Catalysed by thymidylate synthase (FAD): thyX (ANDSL2_21660).
Step 5: dTMP => dTDP. ATP + dTMP <=> ADP + dTDP (R02094, EC 2.7.4.9). Catalysed by dTMP kinase: tmk (ANDSL2_20900).
Step 6: dTDP <=> dTTP. Reaction R02093.

[Further reactions]
- UMP <=> UDP. ATP + UMP <=> ADP + UDP (R00158, EC 2.7.4.22). Catalysed by uridylate kinase: pyrH (ANDSL2_16790).
- Uracil => UMP. UMP + Diphosphate <=> Uracil + 5-Phospho-alpha-D-ribose 1-diphosphate (R00966, EC 2.4.2.9). Catalysed by uracil phosphoribosyltransferase: upp (ANDSL2_20720); pyrimidine operon attenuation protein / uracil phosphoribosyltransferase: pyrR (ANDSL2_18430).
- UMP => Uridine. UMP + H2O <=> Uridine + Orthophosphate (R00963, EC 3.1.3.5). Catalysed by 5'/3'-nucleotidase: surE (ANDSL2_20330).
- Uridine => UMP. ATP + Uridine <=> ADP + UMP (R00964, EC 2.7.1.48). Catalysed by uridine kinase: udk_1 (ANDSL2_10910), udk_2 (ANDSL2_15700).
- Uridine => UMP. UTP + Uridine <=> UDP + UMP (R00967). Catalysed by uridine kinase: udk_1, udk_2.
- Uridine => UMP. GTP + Uridine <=> GDP + UMP (R00968, EC 2.7.1.48). Catalysed by uridine kinase: udk_1, udk_2.
- Uridine => UMP. ITP + Uridine <=> IDP + UMP (R00970). Catalysed by uridine kinase: udk_1, udk_2.
- Uridine <=> Uracil. Uridine + Orthophosphate <=> Uracil + alpha-D-Ribose 1-phosphate (R01876, EC 2.4.2.2, 2.4.2.3). Catalysed by pyrimidine-nucleoside phosphorylase: pdp (ANDSL2_13020); uridine phosphorylase: deoD_1 (ANDSL2_03420).
- Uridine => UMP. dGTP + Uridine <=> dGDP + UMP (R01880). Catalysed by uridine kinase: udk_1, udk_2.
- Uridine => UMP. dTTP + Uridine <=> dTDP + UMP (R02097). Catalysed by uridine kinase: udk_1, udk_2.
- Uridine => UMP. dCTP + Uridine <=> dCDP + UMP (R02327). Catalysed by uridine kinase: udk_1, udk_2.
- Uridine => UMP. dUTP + Uridine <=> dUDP + UMP (R02332). Catalysed by uridine kinase: udk_1, udk_2.
- dUMP => dUDP. ATP + dUMP <=> ADP + dUDP (R02098, EC 2.7.4.9). Catalysed by dTMP kinase: tmk.
- dUMP => Deoxyuridine. dUMP + H2O <=> Deoxyuridine + Orthophosphate (R02102, EC 3.1.3.5). Catalysed by 5'/3'-nucleotidase: surE.
- Deoxyuridine => dUMP. ATP + Deoxyuridine <=> ADP + dUMP (R02099, EC 2.7.1.21). Catalysed by thymidine kinase: tdk (ANDSL2_20790).
- Deoxyuridine <=> Uracil. Deoxyuridine + Orthophosphate <=> Uracil + 2-Deoxy-D-ribose 1-phosphate (R02484, EC 2.4.2.2, 2.4.2.3). Catalysed by pyrimidine-nucleoside phosphorylase: pdp; uridine phosphorylase: deoD_1.
- dTMP => Thymidine. dTMP + H2O <=> Thymidine + Orthophosphate (R01569, EC 3.1.3.5). Catalysed by 5'/3'-nucleotidase: surE.
- Thymidine => dTMP. ATP + Thymidine <=> ADP + dTMP (R01567, EC 2.7.1.21). Catalysed by thymidine kinase: tdk.
- Thymidine <=> Thymine + 2-Deoxy-D-ribose 1-phosphate. Thymidine + Orthophosphate <=> Thymine + 2-Deoxy-D-ribose 1-phosphate (R01570, EC 2.4.2.2). Catalysed by pyrimidine-nucleoside phosphorylase: pdp.
- dTTP => dTMP. dTTP + H2O <=> dTMP + Diphosphate (R11323, EC 3.6.1.-). Catalysed by nucleoside triphosphate pyrophosphatase: maf (ANDSL2_13660).
- UTP => UMP. UTP + H2O <=> UMP + Diphosphate (R00662, EC 3.6.1.-). Catalysed by nucleoside triphosphate pyrophosphatase: maf.
- UTP => dUTP. UTP + Formate <=> dUTP + CO2 + H2O (R11635, EC 1.1.98.6). Catalysed by ribonucleoside-triphosphate reductase (formate): nrdD (ANDSL2_09540).
- CTP => CMP. CTP + H2O <=> CMP + Diphosphate (R00515, EC 3.6.1.-). Catalysed by nucleoside triphosphate pyrophosphatase: maf.
- Cytosine <=> Cytidine. Cytidine + Orthophosphate <=> Cytosine + alpha-D-Ribose 1-phosphate (R02296, EC 2.4.2.2). Catalysed by pyrimidine-nucleoside phosphorylase: pdp.
- Cytidine => CMP. ATP + Cytidine <=> ADP + CMP (R00513, EC 2.7.1.48). Catalysed by uridine kinase: udk_1, udk_2.
- CMP => Cytidine. CMP + H2O <=> Cytidine + Orthophosphate (R00511, EC 3.1.3.5). Catalysed by 5'/3'-nucleotidase: surE.
- Cytidine => CMP. UTP + Cytidine <=> UDP + CMP (R00516). Catalysed by uridine kinase: udk_1, udk_2.
- CMP <=> CDP. ATP + CMP <=> ADP + CDP (R00512, EC 2.7.4.25). Catalysed by CMP/dCMP kinase: cmk (ANDSL2_14380).
- dCMP => Deoxycytidine. dCMP + H2O <=> Deoxycytidine + Orthophosphate (R01664, EC 3.1.3.5). Catalysed by 5'/3'-nucleotidase: surE.
- dCMP <=> dCDP. ATP + dCMP <=> ADP + dCDP (R01665, EC 2.7.4.25). Catalysed by CMP/dCMP kinase: cmk.
- Deoxycytidine => Deoxyuridine. Deoxycytidine + H2O <=> Deoxyuridine + Ammonia (R02485, EC 3.5.4.5). Catalysed by cytidine deaminase: cdd (ANDSL2_17500).
- Cytidine => CMP. GTP + Cytidine <=> GDP + CMP (R00517, EC 2.7.1.48). Catalysed by uridine kinase: udk_1, udk_2.
- Cytidine => CMP. dATP + Cytidine <=> dADP + CMP (R01548). Catalysed by uridine kinase: udk_1, udk_2.
- Cytidine => Uridine. Cytidine + H2O <=> Uridine + Ammonia (R01878, EC 3.5.4.5). Catalysed by cytidine deaminase: cdd.
- Cytidine => CMP. dGTP + Cytidine <=> dGDP + CMP (R02091). Catalysed by uridine kinase: udk_1, udk_2.
- Cytidine => CMP. dCTP + Cytidine <=> dCDP + CMP (R02371). Catalysed by uridine kinase: udk_1, udk_2.
- Cytidine => CMP. dUTP + Cytidine <=> dUDP + CMP (R02372). Catalysed by uridine kinase: udk_1, udk_2.
- CTP => dCTP. CTP + Formate <=> dCTP + CO2 + H2O (R11636, EC 1.1.98.6). Catalysed by ribonucleoside-triphosphate reductase (formate): nrdD.
- 3'-UMP => Uridine. 3'-UMP + H2O <=> Uridine + Orthophosphate (R01877, EC 3.1.3.6). Catalysed by 5'/3'-nucleotidase: surE.
- 3'-CMP => Cytidine. 3'-CMP + H2O <=> Cytidine + Orthophosphate (R02370, EC 3.1.3.6). Catalysed by 5'/3'-nucleotidase: surE.
